Purine nucleoside salvage in Mycobacterium talmoniae

Class: Purine metabolism. Proteins placed by automatic annotation (unreviewed entries).

Member: purine-nucleoside phosphorylase (EC 2.4.2.1). Genes: BKN37_08585 (A0A1S1NLI9)
  a purine 2'-deoxy-D-ribonucleoside + phosphate = a purine nucleobase + 2-deoxy-alpha-D-ribose 1-phosphate [RHEA:36431]
